Pathway: Glycine, serine and threonine metabolism - Mycovorax composti
KEGG pathway cbam00260
Organism: Mycovorax composti (Prokaryotes > Bacteria > Bacteroidota > Mycovorax)
Projected from a reference pathway through KEGG orthologs, so not all of it need apply to this organism.
Only part of this genome's gene assignments is listed here.
Class: Metabolism > Amino acid metabolism

Glycine cleavage system (module M00621, complete in this genome):
(1) Glycine + Lipoylprotein <=> [Protein]-S8-aminomethyldihydrolipoyllysine + CO2 (R03425, EC 1.4.4.2). Catalysed by glycine cleavage system P protein (glycine dehydrogenase): gcvP (PIECOFPK_01759).
(2) [Protein]-S8-aminomethyldihydrolipoyllysine + Tetrahydrofolate <=> Dihydrolipoylprotein + 5,10-Methylenetetrahydrofolate + Ammonia (R04125, EC 2.1.2.10). Catalysed by glycine cleavage system T protein (aminomethyltransferase): gcvT (PIECOFPK_00500).
(3) Dihydrolipoylprotein => Lipoylprotein. Dihydrolipoylprotein + NAD+ <=> Lipoylprotein + NADH + H+ (R03815, EC 1.8.1.4). Catalysed by dihydrolipoyl dehydrogenase: lpd (PIECOFPK_01564).
(4) From the substrate of step 2: Glycine + Tetrahydrofolate => Ammonia + 5,10-Methylenetetrahydrofolate. Glycine + Tetrahydrofolate + NAD+ <=> 5,10-Methylenetetrahydrofolate + Ammonia + CO2 + NADH + H+ (R01221, EC 1.4.1.27). Catalysed by glycine cleavage system P protein (glycine dehydrogenase): gcvP; dihydrolipoyl dehydrogenase: lpd; glycine cleavage system T protein (aminomethyltransferase): gcvT; glycine cleavage system H protein: gcvH (PIECOFPK_01073).

Threonine biosynthesis, aspartate => homoserine => threonine (module M00018, partly present):
(1) L-Aspartate => 4-Phospho-L-aspartate. ATP + L-Aspartate <=> ADP + 4-Phospho-L-aspartate (R00480, EC 2.7.2.4). Catalysed by aspartate kinase: lysC (PIECOFPK_00043); bifunctional aspartokinase / homoserine dehydrogenase 1: thrA (PIECOFPK_02845).
(2) 4-Phospho-L-aspartate => L-Aspartate 4-semialdehyde. L-Aspartate 4-semialdehyde + Orthophosphate + NADP+ <=> 4-Phospho-L-aspartate + NADPH + H+ (R02291, EC 1.2.1.11). Catalysed by aspartate-semialdehyde dehydrogenase: asd (PIECOFPK_00817).
(3) L-Aspartate 4-semialdehyde <=> L-Homoserine. L-Homoserine + NAD+ <=> L-Aspartate 4-semialdehyde + NADH + H+ (R01773, EC 1.1.1.3). Catalysed by homoserine dehydrogenase: hom (PIECOFPK_01472); bifunctional aspartokinase / homoserine dehydrogenase 1: thrA. Alternatively: L-Homoserine + NADP+ <=> L-Aspartate 4-semialdehyde + NADPH + H+ (R01775, EC 1.1.1.3). Catalysed by homoserine dehydrogenase: hom; bifunctional aspartokinase / homoserine dehydrogenase 1: thrA.
(4) L-Homoserine => O-Phospho-L-homoserine. ATP + L-Homoserine <=> ADP + O-Phospho-L-homoserine (R01771, EC 2.7.1.39). Catalysed by homoserine kinase: thrB (PIECOFPK_02844).
(5) O-Phospho-L-homoserine => L-Threonine. Reaction R01466.

Serine biosynthesis, glycerate-3P => serine (module M00020, partly present):
(1) 3-Phospho-D-glycerate <=> 3-Phosphonooxypyruvate. 3-Phospho-D-glycerate + NAD+ <=> 3-Phosphonooxypyruvate + NADH + H+ (R01513, EC 1.1.1.95). Catalysed by D-3-phosphoglycerate dehydrogenase / 2-oxoglutarate reductase: PIECOFPK_02055.
(2) 3-Phosphonooxypyruvate <=> O-Phospho-L-serine. O-Phospho-L-serine + 2-Oxoglutarate <=> 3-Phosphonooxypyruvate + L-Glutamate (R04173, EC 2.6.1.52). Catalysed by phosphoserine aminotransferase: serC (PIECOFPK_02056).
(3) O-Phospho-L-serine => L-Serine. Reaction R00582.

Further reactions:
* Glycine <=> L-Serine. 5,10-Methylenetetrahydrofolate + Glycine + H2O <=> Tetrahydrofolate + L-Serine (R00945, EC 2.1.2.1). Catalysed by glycine hydroxymethyltransferase: glyA (PIECOFPK_02424).
* L-Serine => Pyruvate. L-Serine <=> Pyruvate + Ammonia (R00220, EC 4.3.1.19). Catalysed by threonine dehydratase: ilvA (PIECOFPK_01215).
* L-Serine + L-Homocysteine => L-Cystathionine. L-Serine + L-Homocysteine <=> L-Cystathionine + H2O (R01290, EC 4.2.1.22). Catalysed by cystathionine beta-synthase: cbs (PIECOFPK_01287).
* Glycine <=> L-2-Amino-3-oxobutanoic acid. Acetyl-CoA + Glycine <=> CoA + L-2-Amino-3-oxobutanoic acid (R00371, EC 2.3.1.29). Catalysed by glycine C-acetyltransferase: kbl_1 (PIECOFPK_00846), kbl_2 (PIECOFPK_01120).
* L-Threonine => 2-Oxobutanoate. L-Threonine <=> 2-Oxobutanoate + Ammonia (R00996, EC 4.3.1.19). Catalysed by threonine dehydratase: ilvA.
* L-Serine => L-Cysteine. L-Serine + Hydrogen sulfide <=> L-Cysteine + H2O (R00891, EC 4.2.1.22). Catalysed by cystathionine beta-synthase: cbs.
* L-Serine => L-Tryptophan. L-Serine + Indoleglycerol phosphate <=> L-Tryptophan + D-Glyceraldehyde 3-phosphate + H2O (R02722, EC 4.2.1.20). Catalysed by tryptophan synthase beta chain: trpB_2 (PIECOFPK_01226); tryptophan synthase beta chain: trpB_1 (PIECOFPK_00444).
* 2-Phospho-D-glycerate <=> 3-Phospho-D-glycerate (R01518, EC 5.4.2.12). Catalysed by 2,3-bisphosphoglycerate-independent phosphoglycerate mutase: gpmI (PIECOFPK_01131).

Modules complete in this genome:
* Glycine cleavage system (M00621)
